S-adenosyl-L-methionine biosynthesis in Paraburkholderia phenazinium

Class: Amino-acid biosynthesis. Proteins placed by automatic annotation (unreviewed entries).

Sub-pathway: S-adenosyl-L-methionine from L-methionine
Step 1 of 1: methionine adenosyltransferase (EC 2.5.1.6). Genes: metK (SAMN05444165_6206, A0A1N6L6E1)
  L-methionine + ATP + H2O = S-adenosyl-L-methionine + phosphate + diphosphate [RHEA:21080]
